Organism: Campylobacter upsaliensis. Proteins placed by automatic annotation (unreviewed entries).

Sub-pathway: malonyl-CoA from acetyl-CoA
Step 1 of 1: biotin carboxylase (EC 6.3.4.14). Genes: CT510_04315 (A0A3X8R4S6), CT510_00770 (A0A5L8V2U3)
  N(6)-biotinyl-L-lysyl-[protein] + hydrogencarbonate + ATP = N(6)-carboxybiotinyl-L-lysyl-[protein] + ADP + phosphate + H(+) [RHEA:13501]
Step 1 of 1: acetyl-CoA carboxytransferase (EC 2.1.3.15). Genes: accD (CT510_04015, A0A5L8V3T1), accA (CT510_02170, A0A5M1DGL6)
  N(6)-carboxybiotinyl-L-lysyl-[protein] + acetyl-CoA = N(6)-biotinyl-L-lysyl-[protein] + malonyl-CoA [RHEA:54728]

Pathway: malonyl-CoA biosynthesis (lipid metabolism) in Campylobacter upsaliensis.
